Cellular respiration > oxidative phosphorylation > cytochrome c oxidase complex
Musa acuminata, MapMan bin assignment (PLAZA 5.0)

Identifier: 2.4.5
Parent bin: Cellular respiration > oxidative phosphorylation
Child terms with annotated genes: Cellular respiration > oxidative phosphorylation > cytochrome c oxidase complex > core components (15); Cellular respiration > oxidative phosphorylation > cytochrome c oxidase complex > accessory assembly components (13)

Cellular respiration > oxidative phosphorylation > cytochrome c oxidase complex > core components (15):
Ma01_g20870, Ma03_g04720, Ma05_g08470, Ma07_g09770, Ma07_g11520, Ma07_g13040, Ma08_g10370, Ma08_g17360, Ma09_g29220, Ma10_g27020, Ma11_g04840, Ma11_g14550, Ma11_g19110, mito11_g00080, mito3_g00150

Cellular respiration > oxidative phosphorylation > cytochrome c oxidase complex > accessory assembly components (13):
Ma01_g06140, Ma02_g08660, Ma03_g04020, Ma03_g32760, Ma04_g09480, Ma06_g03740, Ma06_g33610, Ma06_g38410, Ma08_g11630, Ma08_g31210, Ma09_g05230, Ma10_g30750, Ma11_g03190
